# Lysine degradation - Chondrinema litorale
KEGG pathway clit00310
Organism: Chondrinema litorale (Prokaryotes > Bacteria > Bacteroidota > Chondrinema)
Derived from the reference map by orthology, which does not show that the pathway is active here.
Class: Metabolism > Amino acid metabolism

[Reactions]
* 5-Aminopentanoate <=> 5-Oxopentanoate. 5-Aminopentanoate + 2-Oxoglutarate <=> 5-Oxopentanoate + L-Glutamate (R02274, EC 2.6.1.48). Catalysed by 4-aminobutyrate aminotransferase / (S)-3-amino-2-methylpropionate transaminase / 5-aminovalerate transaminase: gabT (OQ292_28665).
* 5-Oxopentanoate <=> Glutarate. 5-Oxopentanoate + NAD+ + H2O <=> Glutarate + NADH + H+ (R02401, EC 1.2.1.20). Catalysed by succinate-semialdehyde dehydrogenase / glutarate-semialdehyde dehydrogenase: OQ292_28660.
* (S)-2-Hydroxyglutarate => 2-Oxoglutarate. (S)-2-Hydroxyglutarate + Quinone <=> 2-Oxoglutarate + Hydroquinone (R12217, EC 1.1.5.13). Catalysed by (S)-2-hydroxyglutarate dehydrogenase: lhgO (OQ292_35925).
* Glutaryl-CoA => Crotonoyl-CoA. Glutaryl-CoA + Electron-transferring flavoprotein <=> Crotonoyl-CoA + Reduced electron-transferring flavoprotein + CO2 (R02488, EC 1.3.8.6). Catalysed by glutaryl-CoA dehydrogenase: OQ292_03345.
* Acetoacetyl-CoA => Acetyl-CoA. 2 Acetyl-CoA <=> CoA + Acetoacetyl-CoA (R00238, EC 2.3.1.9). Catalysed by acetyl-CoA C-acetyltransferase: OQ292_11210.
* L-2-Aminoadipate 6-semialdehyde <=> L-2-Aminoadipate (R13037). Catalysed by L-aminoadipate-semialdehyde dehydrogenase: OQ292_03500.
* [Dihydrolipoyllysine-residue succinyltransferase] S-glutaryldihydrolipoyllysine => Glutaryl-CoA. Glutaryl-CoA + Enzyme N6-(dihydrolipoyl)lysine <=> CoA + [Dihydrolipoyllysine-residue succinyltransferase] S-glutaryldihydrolipoyllysine (R02571, EC 2.3.1.61). Catalysed by 2-oxoglutarate dehydrogenase E2 component (dihydrolipoamide succinyltransferase): OQ292_11900, odhB (OQ292_16800).
* Enzyme N6-(dihydrolipoyl)lysine => Enzyme N6-(lipoyl)lysine. Enzyme N6-(dihydrolipoyl)lysine + NAD+ <=> Enzyme N6-(lipoyl)lysine + NADH + H+ (R07618, EC 1.8.1.4). Catalysed by dihydrolipoyl dehydrogenase: lpdA (OQ292_03050), lpdA (OQ292_16805).
* 4-Trimethylammoniobutanal => 4-Trimethylammoniobutanoate. 4-Trimethylammoniobutanal + NAD+ + H2O <=> 4-Trimethylammoniobutanoate + NADH + H+ (R03283, EC 1.2.1.3). Catalysed by aldehyde dehydrogenase (NAD+): OQ292_06995.
